A KEGG organism pathway
Organism: Sorex araneus (European shrew) (Eukaryotes > Animals > Mammals > Eulipotyphla)
Genes are placed on KEGG's reference pathway by orthology. The organism may not use every step.

## Interactions and regulation (reference wiring, genes placed by orthology)
BMP2 group (BMP2, BMP4, BMP6, 101548814 [BMP6]) activates BMPR1A/BMPR1B/ACVR1.
BMPR1A/BMPR1B/ACVR1 activates SMAD1/SMAD5/SMAD9 by phosphorylation.
BMPR1A/BMPR1B/ACVR1 binds BMPR2/ACVR2A and the complex of HJV + NEO1.
INHBB activates BMPR1A/BMPR1B/ACVR1.
The complex of SMAD4 + SMAD1/SMAD5/SMAD9 induces expression of HAMP.
The complex of Fe3+ + 101555779 [TF]/101556047 [TF] activates TFRC.
TFRC activates the complex of TFR2 + HFE.
The complex of TFR2 + HFE binds HJV.
Fe3+ binds 101555779 [TF]/101556047 [TF].
NEO1 binds HJV.
RGMA/RGMB binds BMPR1A/BMPR1B/ACVR1.
SMAD1/SMAD5/SMAD9 activates SMAD4.
HFE binds TFR2.
GREM1/GREM2 inhibits BMP4 group (BMP2, BMP4, BMP5, BMP6, BMP7, GDF5, GDF6, GDF7, AMH, 101548814 [BMP6], 101550783 [BMP8], 101551851 [BMP8]).
BMP4 group activates BMPR2/AMHR2.
NBL1 inhibits BMP4 group.
CHRD inhibits BMP4 group.
BMP2/BMP4 activates BMPR1A/BMPR1B/ACVR1.
NOG inhibits BMP4 group.
BAMBI inhibits BMPR1A/BMPR1B/ACVR1.
The complex of SMAD4 + SMAD1/SMAD5/SMAD9 induces expression of ID1 group (ID1, ID2, ID3, ID4).
MAPK1/MAPK3/101541587 [ERK] inhibits SMAD1/SMAD5/SMAD9 and SMAD2/SMAD3.
SMAD2/SMAD3 activates SMAD4.
TMEM53 inhibits SMAD1/SMAD5/SMAD9.
LEMD3 inhibits SMAD1/SMAD5/SMAD9 and SMAD2/SMAD3.
THBS1 inhibits LTBP1.
LTBP1 inhibits TGFB1/TGFB2/TGFB3.
TGFB1/TGFB2/TGFB3 activates TGFBR2.
TGFBR2 activates RHOA/101557527 [RHOA] and PPP2R1A group (PPP2R1A, PPP2R1B, PPP2CB, PPP2CA, 101558753 [PPP2C]).
PPP2R1A group activates RPS6KB2/RPS6KB1 by dephosphorylation.
RHOA/101557527 [RHOA] activates ROCK1.
DCN inhibits TGFB1/TGFB2/TGFB3.
IFNG indirectly activates SMAD6/SMAD7.
SMAD6/SMAD7 inhibits SMAD2/SMAD3 and SMAD1/SMAD5/SMAD9.
SMAD6/SMAD7 binds SMURF2/SMURF1.
SMURF2/SMURF1 inhibits the complex of TGFBR2 + TGFBR1.
TNF indirectly activates SMAD6/SMAD7.
BAMBI inhibits TGFBR1.
TGFBR1 activates SMAD2/SMAD3 by phosphorylation.
ZFYVE16/ZFYVE9 dissociates from SMAD2/SMAD3.
The complex of SMAD4 + SMAD2/SMAD3 activates the complex of TFDP1 + E2F5/E2F4 + RBL1.
The complex of TFDP1 + E2F5/E2F4 + RBL1 represses expression of MYC.
MYC inhibits CDKN2B.
The complex of SKP1 + CUL1 + RBX1/101554111 [RBX1] inhibits SMAD2/SMAD3.
SKI binds the complex of NCOR1 + SKIL + HDAC2/HDAC1/101538240 [HDAC1_2] + SIN3A.
The complex of SKI + NCOR1 + SKIL + HDAC2/HDAC1/101538240 [HDAC1_2] + SIN3A inhibits SMAD4.
FMOD inhibits TGFB1/TGFB2/TGFB3.
EMP3 binds TGFBR2.
LRRC32/NRROS activates TGFB1/TGFB2/TGFB3 by binding.
TGIF1/TGIF2 inhibits SMAD2/SMAD3.
The complex of SP1 + EP300/CREBBP induces expression of CDKN2B.
FST inhibits INHBA group (INHBA, INHBB, INHBC, INHBE).
INHBA group activates ACVR2A/ACVR2B.
INHBA group inhibits TGFB1/TGFB2/TGFB3 and NODAL.
NODAL activates ACVR2A/ACVR2B.
101544943 [LEFTY]/101545473 [LEFTY] inhibits TGFB1/TGFB2/TGFB3 and NODAL.
IGSF1 inhibits ACVR1/ACVR1B.
ACVR1/ACVR1B activates SMAD2/SMAD3 by phosphorylation.
BAMBI inhibits ACVR1/ACVR1B.
ACVR1B/ACVR1C activates SMAD2/SMAD3 by phosphorylation.
The complex of SMAD4 + SMAD2/SMAD3 induces expression of PITX2.

## Genes
E2F5 (101536998): transcription factor E2F5 [K04682]
TGIF1 (101537103): homeobox protein TGIF1 isoform X2 [K19383]
TMEM53 (101537163): transmembrane protein 53 [K28359]
ID4 (101537309): DNA-binding protein inhibitor ID-4 [K17695]
RBL1 (101537391): retinoblastoma-like protein 1 [K04681]
TGFBR1 (101537676): TGF-beta receptor type-1 [K04674; EC 2.7.11.30]
TFRC (101537770): transferrin receptor protein 1 [K06503]
101538240: histone deacetylase 1/2 [K06067; EC 3.5.1.98]
LRRC32 (101538267): leucine-rich repeat-containing protein 32 [K26316]
HDAC2 (101538340): histone deacetylase 2 [K06067; EC 3.5.1.98]
FMOD (101538360): fibromodulin [K08121]
CDKN2B (101538844): cyclin-dependent kinase 4 inhibitor B [K04685]
LEMD3 (101538864): inner nuclear membrane protein Man1 [K19410]
BMPR1B (101539626): bone morphogenetic protein receptor type-1B [K13578; EC 2.7.11.30]
SMAD5 (101539682): mothers against decapentaplegic homolog 5 isoform X1 [K16790]
BMP4 (101540080): bone morphogenetic protein 4 [K04662]
NOG (101540641): noggin [K04658]
BMP7 (101540691): bone morphogenetic protein 7 [K16621]
IFNG (101540972): interferon gamma [K04687]
ROCK1 (101540987): rho-associated protein kinase 1 [K04514; EC 2.7.11.39]
NODAL (101541370): nodal homolog [K04666]
MYC (101541387): myc proto-oncogene protein [K04377]
ACVR1B (101541400): activin receptor type-1B isoform X1 [K13567; EC 2.7.11.30]
INHBB (101541437): inhibin beta B chain [K22687]
101541587: mitogen-activated protein kinase 1-like [K04371; EC 2.7.11.24]
ACVR1 (101541603): activin receptor type-1 [K04675; EC 2.7.11.30]
GDF6 (101541743): growth/differentiation factor 6 [K20012]
ACVR1C (101541867): activin receptor type-1C isoform X1 [K13568; EC 2.7.11.30]
HJV (101542180): hemojuvelin [K23100]
RBX1 (101542238): E3 ubiquitin-protein ligase RBX1 [K03868; EC 2.3.2.32]
EP300 (101542504): histone acetyltransferase p300 [K04498; EC 2.3.1.48]
BMP5 (101542694): bone morphogenetic protein 5 [K04663]
ID2 (101542840): DNA-binding protein inhibitor ID-2 [K17693]
ZFYVE16 (101543049): zinc finger FYVE domain-containing protein 16 [K04679]
BMPR2 (101543447): bone morphogenetic protein receptor type-2 [K04671; EC 2.7.11.30]
DCN (101543797): decorin isoform X1 [K04660]
ACVR2B (101543926): activin receptor type-2B [K13596; EC 2.7.11.30]
RHOA (101544191): transforming protein RhoA [K04513]
SMAD6 (101544311): mothers against decapentaplegic homolog 6 [K04677]
GDF5 (101544435): growth/differentiation factor 5 [K04664]
THSD4 (101544526): thrombospondin type-1 domain-containing protein 4 [K23377]
NCOR1 (101544545): nuclear receptor corepressor 1 isoform X1 [K04650]
SMAD3 (101544572): mothers against decapentaplegic homolog 3 [K23605]
BMP6 (101544827): bone morphogenetic protein 6 [K16620]
101544943: left-right determination factor [K04668]
GREM1 (101545056): gremlin-1 isoform X1 [K23318]
SMURF2 (101545091): E3 ubiquitin-protein ligase SMURF2 [K04678; EC 2.3.2.26]
ID3 (101545201): DNA-binding protein inhibitor ID-3 [K17694]
TFDP1 (101545278): transcription factor Dp-1 [K04683]
CUL1 (101545316): cullin-1 [K03347]
101545473: left-right determination factor [K04668]
CHRD (101545645): chordin [K04657]
SIN3A (101545683): paired amphipathic helix protein Sin3a [K11644]
MAPK1 (101545848): mitogen-activated protein kinase 1 isoform X1 [K04371; EC 2.7.11.24]
TGFB3 (101546290): transforming growth factor beta-3 [K13377]
AMHR2 (101546769): anti-Muellerian hormone type-2 receptor [K04672; EC 2.7.11.30]
NEO1 (101546905): neogenin [K06766]
SMAD2 (101547889): mothers against decapentaplegic homolog 2 isoform X1 [K04500]
SMAD1 (101547945): mothers against decapentaplegic homolog 1 [K04676]
RGMA (101547987): repulsive guidance molecule A [K23096]
BMP2 (101548404): bone morphogenetic protein 2 [K21283]
101548814: bone morphogenetic protein 6 [K16620]
SMAD7 (101549042): mothers against decapentaplegic homolog 7 isoform X1 [K19631]
TGFB2 (101549205): transforming growth factor beta-2 isoform X1 [K13376]
PITX2 (101549293): pituitary homeobox 2 [K04686]
THBS1 (101549465): thrombospondin-1 [K16857]
FBN1 (101550076): fibrillin-1 [K06825]
SP1 (101550205): transcription factor Sp1 isoform X1 [K04684]
BAMBI (101550225): BMP and activin membrane-bound inhibitor homolog [K10162]
RPS6KB2 (101550456): ribosomal protein S6 kinase beta-2 [K04688; EC 2.7.11.1]
NRROS (101550656): negative regulator of reactive oxygen species [K26317]
PPP2CB (101550757): serine/threonine-protein phosphatase 2A catalytic subunit beta isoform [K04382; EC 3.1.3.16]
GDF7 (101550764): growth/differentiation factor 7 [K20013]
101550783: bone morphogenetic protein 8 [K16622]
TGFB1 (101551346): transforming growth factor beta-1 [K13375]
FST (101551747): follistatin isoform X1 [K04661]
101551851: bone morphogenetic protein 8 [K16622]
SMAD4 (101552483): mothers against decapentaplegic homolog 4 [K04501]
SMAD9 (101552612): mothers against decapentaplegic homolog 9 isoform X1 [K16791]
GREM2 (101552937): gremlin-2 [K23318]
LTBP1 (101553015): latent-transforming growth factor beta-binding protein 1 isoform X1 [K19559]
RGMB (101553110): RGM domain family member B [K06847]
SKIL (101553463): ski-like protein isoform X1 [K18499]
TGFBR2 (101553495): TGF-beta receptor type-2 [K04388; EC 2.7.11.30]
RPS6KB1 (101553684): ribosomal protein S6 kinase beta-1 isoform X1 [K04688; EC 2.7.11.1]
101554111: RING-box protein 1-like [K03868; EC 2.3.2.32]
SMURF1 (101554159): E3 ubiquitin-protein ligase SMURF1 [K04678; EC 2.3.2.26]
INHBC (101555340): inhibin beta C chain [K22688]
INHBE (101555439): inhibin beta E chain [K22689]
101555779: serotransferrin [K14736]
HDAC1 (101555781): histone deacetylase 1 [K06067; EC 3.5.1.98]
ACVR2A (101555829): activin receptor type-2A [K04670; EC 2.7.11.30]
101556047: inhibitor of carbonic anhydrase-like [K14736]
IGSF1 (101556154): immunoglobulin superfamily member 1 [K26168]
E2F4 (101556301): transcription factor E2F4 [K04682]
INHBA (101556969): inhibin beta A chain [K04667]
PPP2R1A (101557020): serine/threonine-protein phosphatase 2A 65 kDa regulatory subunit A alpha isoform [K03456]
TFR2 (101557286): transferrin receptor protein 2 [K23910]
HAMP (101557390): hepcidin [K23106]
101557527: LOW QUALITY PROTEIN: transforming protein RhoA-like [K04513]
HFE (101557763): hereditary hemochromatosis protein [K26535]
SKI (101557964): ski oncogene [K26503]
SKP1 (101558065): S-phase kinase-associated protein 1 [K03094]
NBL1 (101558218): neuroblastoma suppressor of tumorigenicity 1 [K19558]
CREBBP (101558222): CREB-binding protein [K04498; EC 2.3.1.48]
PPP2CA (101558333): serine/threonine-protein phosphatase 2A catalytic subunit alpha isoform [K04382; EC 3.1.3.16]
PPP2R1B (101558490): serine/threonine-protein phosphatase 2A 65 kDa regulatory subunit A beta isoform [K03456]
TNF (101558664): tumor necrosis factor [K03156]
101558753: serine/threonine-protein phosphatase PP1 isozyme 2-like [K04382; EC 3.1.3.16]
ID1 (101558979): DNA-binding protein inhibitor ID-1 [K04680]
ZFYVE9 (101559130): zinc finger FYVE domain-containing protein 9 [K04679]
BMPR1A (101559224): bone morphogenetic protein receptor type-1A [K04673; EC 2.7.11.30]
MAPK3 (101559341): mitogen-activated protein kinase 3 isoform X1 [K04371; EC 2.7.11.24]
EMP3 (101559352): epithelial membrane protein 3 [K26257]
TGIF2 (105942724): homeobox protein TGIF2 [K19553]
AMH (105943238): muellerian-inhibiting factor [K04665]

## Compounds on the reference map, across all species
Fe3+

This pathway is TGF-beta signaling pathway - Sorex araneus (European shrew).
KEGG pathway sara04350
Class: Environmental Information Processing > Signal transduction

The transforming growth factor-beta (TGF-beta) family members, which include TGF-betas, activins and bone morphogenetic proteins (BMPs), are structurally related secreted cytokines found in species ranging from worms and insects to mammals. A wide spectrum of cellular functions such as proliferation, apoptosis, differentiation and migration are regulated by TGF-beta family members. TGF-beta family member binds to the Type II receptor and recruits Type I, whereby Type II receptor phosphorylates and activates Type I. The Type I receptor, in turn, phosphorylates receptor-activated Smads ( R-Smads: Smad1, Smad2, Smad3, Smad5, and Smad8). Once phosphorylated, R-Smads associate with the co-mediator Smad, Smad4, and the heteromeric complex then translocates into the nucleus. In the nucleus, Smad complexes activate specific genes through cooperative interactions with other DNA-binding and coactivator (or co-repressor) proteins.

## Related pathways
MAPK signaling pathway; Cell cycle; Ubiquitin mediated proteolysis; Apoptosis
